A KEGG organism pathway
Organism: Janthinobacterium rivuli (Prokaryotes > Bacteria > Betaproteobacteria > Janthinobacterium)
Derived from the reference map by orthology, which does not show that the pathway is active here.

Reaction sequence 1:
Step 1: Acetyl-CoA <=> Acetyl phosphate. Acetyl-CoA + Orthophosphate <=> CoA + Acetyl phosphate (R00230, EC 2.3.1.8). Catalysed by phosphate acetyltransferase: pta (P9875_10760), P9875_26525.
Step 2: Acetyl phosphate <=> Acetate. ATP + Acetate <=> ADP + Acetyl phosphate (R00315, EC 2.7.2.1). Catalysed by acetate kinase: P9875_26520.

Reaction sequence 2 (genes listed for only part of it):
Step 1: Acetyl-CoA => Pyruvate. Reaction R01196 or R10866. No gene is listed for this step.
Step 2: Pyruvate => Phosphoenolpyruvate. ATP + Pyruvate + H2O <=> AMP + Phosphoenolpyruvate + Orthophosphate (R00199, EC 2.7.9.2). Catalysed by pyruvate, water dikinase: ppsA (P9875_13995).
Step 3: Phosphoenolpyruvate => Oxaloacetate. Orthophosphate + Oxaloacetate <=> H2O + Phosphoenolpyruvate + CO2 (R00345, EC 4.1.1.31). Catalysed by phosphoenolpyruvate carboxylase: ppc (P9875_10600), ppc (P9875_17285).
Step 4: Oxaloacetate => (S)-Malate. (S)-Malate + NAD+ <=> Oxaloacetate + NADH + H+ (R00342, EC 1.1.1.37). Catalysed by malate dehydrogenase: P9875_22150.
Step 5: (S)-Malate <=> Fumarate. (S)-Malate <=> Fumarate + H2O (R01082, EC 4.2.1.2). Catalysed by fumarate hydratase, class I: P9875_06840; fumarate hydratase, class II: fumC (P9875_07500).
Step 6: Fumarate <=> Succinate. Quinone + Succinate <=> Hydroquinone + Fumarate (R02164, EC 1.3.5.1). Catalysed by succinate dehydrogenase flavoprotein subunit: sdhA (P9875_22130); succinate dehydrogenase iron-sulfur subunit: P9875_22125; succinate dehydrogenase cytochrome b subunit: sdhC (P9875_22140); succinate dehydrogenase membrane anchor subunit: sdhD (P9875_22135).
Step 7: Succinate => Succinyl-CoA. ATP + Succinate + CoA <=> ADP + Orthophosphate + Succinyl-CoA (R00405, EC 6.2.1.5). Catalysed by succinyl-CoA synthetase alpha subunit: sucD (P9875_27340); succinyl-CoA synthetase beta subunit: sucC (P9875_27345).
Step 8: Succinyl-CoA => 2-Oxoglutarate. Reaction R01197. No gene is listed for this step.
Step 9: 2-Oxoglutarate => Isocitrate. Isocitrate + NADP+ <=> 2-Oxoglutarate + CO2 + NADPH + H+ (R00267, EC 1.1.1.42). Catalysed by isocitrate dehydrogenase: icd (P9875_08750), P9875_17615.
Step 10: Isocitrate => cis-Aconitate. Isocitrate <=> cis-Aconitate + H2O (R01900, EC 4.2.1.3). Catalysed by aconitate hydratase: acnA (P9875_22165).
Step 11: cis-Aconitate => Citrate. Citrate <=> cis-Aconitate + H2O (R01325, EC 4.2.1.3). Catalysed by aconitate hydratase: acnA.
Step 12: Citrate => (3S)-Citryl-CoA. Reaction R01322. No gene is listed for this step.
Step 13: (3S)-Citryl-CoA => Oxaloacetate + Acetyl-CoA. Reaction R00354. No gene is listed for this step.

Further reactions:
* Acetyl-CoA => Malonyl-CoA. ATP + Acetyl-CoA + HCO3- <=> ADP + Orthophosphate + Malonyl-CoA (R00742, EC 6.4.1.2). Catalysed by acetyl-CoA carboxylase, biotin carboxylase subunit: accC (P9875_26185); acetyl-CoA carboxylase carboxyl transferase subunit alpha: P9875_11715; acetyl-CoA carboxylase carboxyl transferase subunit beta: accD (P9875_22785); acetyl-CoA carboxylase biotin carboxyl carrier protein: accB (P9875_26180).
* Acetoacetyl-CoA => Acetyl-CoA. 2 Acetyl-CoA <=> CoA + Acetoacetyl-CoA (R00238, EC 2.3.1.9). Catalysed by acetyl-CoA C-acetyltransferase: P9875_00790, P9875_02100.
* 10-Formyltetrahydrofolate => 5,10-Methenyltetrahydrofolate. 5,10-Methenyltetrahydrofolate + H2O <=> 10-Formyltetrahydrofolate + H+ (R01655, EC 3.5.4.9). Catalysed by methylenetetrahydrofolate dehydrogenase (NADP+) / methenyltetrahydrofolate cyclohydrolase: folD (P9875_24570).
* 5,10-Methenyltetrahydrofolate => 5,10-Methylenetetrahydrofolate. 5,10-Methylenetetrahydrofolate + NADP+ <=> 5,10-Methenyltetrahydrofolate + NADPH (R01220, EC 1.5.1.5). Catalysed by methylenetetrahydrofolate dehydrogenase (NADP+) / methenyltetrahydrofolate cyclohydrolase: folD.
* 5,10-Methylenetetrahydrofolate => 5-Methyltetrahydrofolate. 5-Methyltetrahydrofolate + NAD+ <=> 5,10-Methylenetetrahydrofolate + NADH + H+ (R07168, EC 1.5.1.54). Catalysed by methylenetetrahydrofolate reductase (NADH): P9875_01465, metF (P9875_02765).
* Acetate => Acetyl-CoA. ATP + Acetate + CoA <=> AMP + Diphosphate + Acetyl-CoA (R00235, EC 6.2.1.1). Catalysed by acetyl-CoA synthetase: acs (P9875_06850).

Name of this pathway: Carbon fixation pathways in prokaryotes - Janthinobacterium rivuli
KEGG pathway jri00720
Class: Metabolism > Energy metabolism

Modules complete in this genome:
* Phosphate acetyltransferase-acetate kinase pathway, acetyl-CoA => acetate (M00579)
